AGORA2 Clostridium boliviensis ERR171272: Propanoate metabolism
Organism: Clostridium boliviensis ERR171272
4 reactions and 13 genes.

1. Acetoacetyl Coenzyme A:Acetate Coa-Transferase, EC 6.2.1.16
   Acetoacetate + ATP + CoA → Acetoacetyl-CoA + AMP + Diphosphate  (cytosol)
   Genes: unknown gene and (ERR171272.contigs.RAST.CDS.361 or ERR171272.contigs.RAST.CDS.4111 or ERR171272.contigs.RAST.CDS.1901 or ERR171272.contigs.RAST.CDS.2199)
   Rhea 16120; KEGG R01357; MetaNetX MNXR95136

2. 2-Oxobutanoate formate lyase, EC 2.3.1.54
   2-Oxobutanoate + CoA → Formate + Propanoyl-CoA  (cytosol)
   Genes: ERR171272.contigs.RAST.CDS.3251 or ERR171272.contigs.RAST.CDS.2911 or ERR171272.contigs.RAST.CDS.2825 or ERR171272.contigs.RAST.CDS.2220 or ERR171272.contigs.RAST.CDS.6313 or ERR171272.contigs.RAST.CDS.6311 or ERR171272.contigs.RAST.CDS.4762
   MetaNetX MNXR3938

3. Phosphate acetyltransferase, EC 2.3.1.8
   phosphate + Propanoyl-CoA → CoA + Propanoyl phosphate  (cytosol)
   Genes: ERR171272.contigs.RAST.CDS.1445
   MetaNetX MNXR4501

4. Propionate kinase, EC 2.7.2.1
   ADP + Propanoyl phosphate ⇌ ATP + Propionate  (cytosol)
   Genes: ERR171272.contigs.RAST.CDS.1645
   MetaNetX MNXR4375